Molybdopterin biosynthesis in Salipaludibacillus aurantiacus

Class: Cofactor biosynthesis. Proteins placed by automatic annotation (unreviewed entries).

Member: molybdopterin molybdotransferase (EC 2.10.1.1). Genes: SAMN05518684_105219 (A0A1H9TAW5), SAMN05518684_11787 (A0A1H9WJK0), SAMN05518684_11786 (A0A1H9WKA5)
  adenylyl-molybdopterin + molybdate = Mo-molybdopterin + AMP + H(+) [RHEA:35047]
Member: GTP 3',8-cyclase (EC 4.1.99.22). Genes: moaA (SAMN05518684_11692, A0A1H9WFG6)
  GTP + AH2 + S-adenosyl-L-methionine = (8S)-3',8-cyclo-7,8-dihydroguanosine 5'-triphosphate + 5'-deoxyadenosine + L-methionine + A + H(+) [RHEA:49576]
Member: cyclic pyranopterin monophosphate synthase (EC 4.6.1.17). Genes: moaC (SAMN05518684_106245, A0A1H9U2A8)
  (8S)-3',8-cyclo-7,8-dihydroguanosine 5'-triphosphate = cyclic pyranopterin phosphate + diphosphate [RHEA:49580]
Other members. Genes: SAMN05518684_101242 (A0A1H9PCF0), SAMN05518684_105222 (A0A1H9TAH8)
